CTP biosynthesis via salvage pathway in Pyricularia oryzae 70-15

Class: Pyrimidine metabolism. Proteins placed by automatic annotation (unreviewed entries).

Sub-pathway: CTP from cytidine
Step 1 of 3: uridine/cytidine kinase (EC 2.7.1.48). Genes: MGG_12159 (G4NIR8)
  cytidine + ATP = CMP + ADP + H(+) [RHEA:24674]
  uridine + ATP = UMP + ADP + H(+) [RHEA:16825]
